Lipoprotein biosynthesis (signal peptide cleavage) in Candidatus Pseudothioglobus singularis PS1

Class: Protein modification. Proteins placed by automatic annotation (unreviewed entries).

Other members. Genes: lspA (W908_05885, A0A0M4LFU1)
